Urea cycle in Curvibacter gracilis ATCC BAA 807
Subsystem of AGORA2 Curvibacter gracilis ATCC BAA 807, a genome-scale metabolic model of Curvibacter gracilis ATCC BAA 807, version 2.01. It holds 8 reactions and 11 genes.

- Acetyl-CoA + L-glutamate -> N-acetyl-L-glutamate(2-) + CoA + H+ in the cytosol. N-acetylglutamate synthase (EC 2.3.1.1), encoded by L880_RS0127720 or L880_RS0108805.
- N(2)-acetyl-L-ornithine + H2O <-> Acetate + Ornithine in the cytosol. Acetylornithine deacetylase, reversible (EC 3.5.1.14, 3.5.1.16), encoded by L880_RS0115330 or L880_RS0129655 or L880_RS0126335.
- Carbamoyl phosphate + Ornithine <-> L-citrulline + H+ + phosphate in the cytosol. ornithine carbamoyltransferase (EC 2.1.3.3), encoded by L880_RS0125660.
- H+ + Ornithine -> CO2 + Putrescine in the cytosol. Ornithine Decarboxylase (EC 4.1.1.17), encoded by L880_RS0104030.
- S-Adenosylmethioninamine + Putrescine -> 5-Methylthioadenosine + H+ + Spermidine in the cytosol. Spermidine Synthase (EC 2.5.1.16), encoded by L880_RS0105150.
- 2-acetamido-5-oxopentanoate + NADP+ + phosphate <-> N-acetyl-L-gamma-glutamyl phosphate(3-) + H+ + NADPH in the cytosol. N-acetyl-g-glutamyl-phosphate reductase (EC 1.2.1.38), encoded by L880_RS0110380 or L880_RS0104985.
- L-arginine + H2O -> Ornithine + Urea in the cytosol. Arginase (EC 3.5.3.1), encoded by L880_RS0114030.
- L-Glutamate 5-semialdehyde -> 1-Pyrroline-5-carboxylate + H2O + H+ in the cytosol. L-Glutamate 5-Semialdehyde Dehydratase (Spontaneous), no gene assigned.